Lipoprotein biosynthesis (signal peptide cleavage) in Niveispirillum lacus

Class: Protein modification. Proteins placed by automatic annotation (unreviewed entries).

Other members. Genes: lspA (CHU95_09700, A0A255Z0M8)
